Organism: Desulfotalea psychrophila LSv54, genome GCF_000025945.1 (Thermodesulfobacteriota); 8 of 12 orthologous groups of one pathway present.

- AtpA, FoF1-type ATP synthase, alpha subunit (COG0056; EC 7.1.2.2): DP_RS04230 (WP_011188077.1, 507 aa)
  ATP + H2O + 4 H(+)(in) = ADP + phosphate + 5 H(+)(out)
- AtpD, FoF1-type ATP synthase, beta subunit (COG0055; EC 7.1.2.2): DP_RS04240 (WP_011188079.1, 471 aa)
  ATP + H2O + 4 H(+)(in) = ADP + phosphate + 5 H(+)(out)
- AtpG, FoF1-type ATP synthase, gamma subunit (COG0224; EC 7.1.2.2): DP_RS04235 (WP_011188078.1, 290 aa)
  ATP + H2O + 4 H(+)(in) = ADP + phosphate + 5 H(+)(out)
- AtpH, FoF1-type ATP synthase, delta subunit (COG0712; EC 7.1.2.2): DP_RS04225 (WP_011188076.1, 181 aa)
  ATP + H2O + 4 H(+)(in) = ADP + phosphate + 5 H(+)(out)
- AtpC, FoF1-type ATP synthase, epsilon subunit (COG0355; EC 7.1.2.2): DP_RS04245 (WP_011188080.1, 138 aa)
  ATP + H2O + 4 H(+)(in) = ADP + phosphate + 5 H(+)(out)
- AtpB, FoF1-type ATP synthase, membrane subunit a (COG0356; EC 7.1.2.2): DP_RS04155 (WP_011188060.1, 240 aa)
  ATP + H2O + 4 H(+)(in) = ADP + phosphate + 5 H(+)(out)
- AtpF, FoF1-type ATP synthase, membrane subunit b or b' (COG0711; EC 7.1.2.2): DP_RS04215 (WP_011188074.1, 143 aa), DP_RS04220 (WP_011188075.1, 242 aa)
  ATP + H2O + 4 H(+)(in) = ADP + phosphate + 5 H(+)(out)
- AtpE, FoF1-type ATP synthase, membrane subunit c/Archaeal/vacuolar-type H+-ATPase, subunit K (COG0636; EC 7.1.2.2): DP_RS04160 (WP_011188061.1, 83 aa)
  ATP + H2O + 4 H(+)(in) = ADP + phosphate + 5 H(+)(out)
Not found in this genome: AtpI (COG3312), AtpZ (COG5336), Atp1 (COG5756), AtpR (COG5757)

Pathway or system: FoF1-type ATP synthase.
